Secondary metabolism > terpenoids > carotenoid biosynthesis > xanthophylls > neoxanthin biosynthesis cofactor (NXD1)
Hordeum vulgare, MapMan bin assignment (PLAZA 5.0)

Identifier: 9.1.6.2.5
Parent bin: Secondary metabolism > terpenoids > carotenoid biosynthesis > xanthophylls

Genes assigned to this bin (1):
- Horvu_MOREX_1H01G283300
